Organism: Digitaria exilis
Source: MapMan bin assignment (PLAZA 5.0)

Genes assigned to this bin (2):
- Dexi7A01G0021110
- Dexi7B01G0021820

MapMan bin: Photosynthesis > photophosphorylation > cytochrome b6/f complex > assembly > CCB cytochrome b6 maturation system (system IV) > assembly factor (CCB4)
Identifier: 1.1.2.9.1.4
Parent bin: Photosynthesis > photophosphorylation > cytochrome b6/f complex > assembly > CCB cytochrome b6 maturation system (system IV)
